Pathway: Propanoate metabolism - Thermothielavioides terrestris
KEGG pathway ttt00640
Organism: Thermothielavioides terrestris (Eukaryotes > Fungi > Ascomycetes > Sordariomycetes)
Genes are placed on KEGG's reference pathway by orthology. The organism may not use every step.
Class: Metabolism > Carbohydrate metabolism

Malonate semialdehyde pathway, propanoyl-CoA => acetyl-CoA (module M00013, partly present)
(1) Propanoyl-CoA <=> Propenoyl-CoA. Reaction R04432 or R12356. No gene is listed for this step.
(2) Propenoyl-CoA <=> 3-Hydroxypropionyl-CoA. 3-Hydroxypropionyl-CoA <=> Propenoyl-CoA + H2O (R03045, EC 4.2.1.17, 4.2.1.-). Catalysed by enoyl-CoA hydratase: THITE_2119946; multifunctional beta-oxidation protein: THITE_2122733.
(3) 3-Hydroxypropionyl-CoA => 3-Hydroxypropanoate. 3-Hydroxypropanoate + CoA <=> 3-Hydroxypropionyl-CoA + H2O (R03158, EC 3.1.2.4). Catalysed by 3-hydroxyisobutyryl-CoA hydrolase: THITE_2108432.
(4) 3-Hydroxypropanoate <=> 3-Oxopropanoate. 3-Hydroxypropanoate + NAD+ <=> 3-Oxopropanoate + NADH + H+ (R01608, EC 1.1.1.59). Catalysed by 3-hydroxyisobutyrate/3-hydroxypropionate dehydrogenase: THITE_2114362.
(5) 3-Oxopropanoate => Acetyl-CoA. 3-Oxopropanoate + CoA + NAD+ <=> Acetyl-CoA + CO2 + NADH + H+ (R00705, EC 1.2.1.18, 1.2.1.27). Catalysed by malonate-semialdehyde dehydrogenase (acetylating) / methylmalonate-semialdehyde dehydrogenase: THITE_2121822. Alternatively: 3-Oxopropanoate + CoA + NADP+ <=> Acetyl-CoA + CO2 + NADPH + H+ (R00706, EC 1.2.1.18). Catalysed by malonate-semialdehyde dehydrogenase (acetylating) / methylmalonate-semialdehyde dehydrogenase: THITE_2121822.

Further reactions
* Oxaloacetate + Propanoyl-CoA <=> 2-Methylcitrate. 2-Methylcitrate + CoA <=> Propanoyl-CoA + Oxaloacetate + H2O (R00931, EC 2.3.3.5). Catalysed by 2-methylcitrate synthase: THITE_2111261.
* 2-Methylcitrate => (Z)-But-2-ene-1,2,3-tricarboxylate. 2-Methylcitrate <=> (Z)-But-2-ene-1,2,3-tricarboxylate + H2O (R04424, EC 4.2.1.79). Catalysed by 2-methylcitrate dehydratase: THITE_2111890.
* (2S,3R)-3-Hydroxybutane-1,2,3-tricarboxylate <=> Succinate. (2S,3R)-3-Hydroxybutane-1,2,3-tricarboxylate <=> Pyruvate + Succinate (R00409, EC 4.1.3.30). Catalysed by isocitrate/methylisocitrate lyase: THITE_2108794, THITE_2111311.
* Propanoyl-CoA <=> Propionyladenylate. Propionyladenylate + CoA <=> AMP + Propanoyl-CoA (R00926, EC 6.2.1.1, 6.2.1.17). Catalysed by acetyl-CoA synthetase: THITE_2123958; propionyl-CoA synthetase: THITE_2106367.
* Propionyladenylate <=> Propanoate. ATP + Propanoate <=> Diphosphate + Propionyladenylate (R01354, EC 6.2.1.1, 6.2.1.17). Catalysed by acetyl-CoA synthetase: THITE_2123958; propionyl-CoA synthetase: THITE_2106367.
* Thiamin diphosphate + 2-Oxobutanoate => 2-(alpha-Hydroxypropyl)thiamine diphosphate. 2-Oxobutanoate + Thiamin diphosphate <=> 2-(alpha-Hydroxypropyl)thiamine diphosphate + CO2 (R10996, EC 1.2.4.4). Catalysed by 2-oxoisovalerate dehydrogenase E1 component subunit alpha: THITE_2109621; 2-oxoisovalerate dehydrogenase E1 component subunit beta: THITE_2109867.
* 2-(alpha-Hydroxypropyl)thiamine diphosphate + Enzyme N6-(lipoyl)lysine <=> Enzyme N6-(S-propyldihydrolipoyl)lysine + Thiamin diphosphate (R10997, EC 1.2.4.4). Catalysed by 2-oxoisovalerate dehydrogenase E1 component subunit alpha: THITE_2109621; 2-oxoisovalerate dehydrogenase E1 component subunit beta: THITE_2109867.
* Enzyme N6-(S-propyldihydrolipoyl)lysine => Enzyme N6-(dihydrolipoyl)lysine + Propanoyl-CoA. Propanoyl-CoA + Enzyme N6-(dihydrolipoyl)lysine <=> CoA + Enzyme N6-(S-propyldihydrolipoyl)lysine (R10998, EC 2.3.1.168). Catalysed by 2-oxoisovalerate dehydrogenase E2 component (dihydrolipoyl transacylase): THITE_2112966.
* Enzyme N6-(dihydrolipoyl)lysine => Enzyme N6-(lipoyl)lysine. Enzyme N6-(dihydrolipoyl)lysine + NAD+ <=> Enzyme N6-(lipoyl)lysine + NADH + H+ (R07618, EC 1.8.1.4). Catalysed by dihydrolipoyl dehydrogenase: THITE_2116698.
* Propanoate <=> Propanoyl phosphate. ATP + Propanoate <=> ADP + Propanoyl phosphate (R01353, EC 2.7.2.1). Catalysed by acetate kinase: THITE_2113096.
* beta-Alanine <=> 3-Oxopropanoate. beta-Alanine + 2-Oxoglutarate <=> 3-Oxopropanoate + L-Glutamate (R00908, EC 2.6.1.19). Catalysed by 4-aminobutyrate aminotransferase / (S)-3-amino-2-methylpropionate transaminase: THITE_2118631.
* Acetyl-CoA => Malonyl-CoA. ATP + Acetyl-CoA + HCO3- <=> ADP + Orthophosphate + Malonyl-CoA (R00742, EC 6.4.1.2). Catalysed by acetyl-CoA carboxylase / biotin carboxylase 1: THITE_2118299.
* (S)-Methylmalonate semialdehyde => Propanoyl-CoA. (S)-Methylmalonate semialdehyde + CoA + NAD+ <=> Propanoyl-CoA + CO2 + NADH + H+ (R00935, EC 1.2.1.27). Catalysed by malonate-semialdehyde dehydrogenase (acetylating) / methylmalonate-semialdehyde dehydrogenase: THITE_2121822.
* Succinate <=> Succinyl-CoA. GTP + Succinate + CoA <=> GDP + Orthophosphate + Succinyl-CoA (R00432, EC 6.2.1.4). Catalysed by succinyl-CoA synthetase alpha subunit: THITE_2108018; succinyl-CoA synthetase beta subunit: THITE_2123869.
* 2-Hydroxybutanoic acid <=> 2-Oxobutanoate. 2-Hydroxybutanoic acid + NAD+ <=> 2-Oxobutanoate + NADH + H+ (R01000, EC 1.1.1.27). Catalysed by L-lactate dehydrogenase: THITE_2051934.
* (S)-Lactaldehyde <=> Methylglyoxal. (S)-Lactaldehyde + NADP+ <=> Methylglyoxal + NADPH + H+ (R02260, EC 1.1.1.283). Catalysed by NADPH-dependent methylglyoxal reductase: THITE_2116482.
